Pathway: Base excision repair - Bacillus sp. Y1
KEGG pathway bacq03410
Organism: Bacillus sp. Y1 (Prokaryotes > Bacteria > Bacilli > Bacillus)
Derived from the reference map by orthology, which does not show that the pathway is active here.
Class: Genetic Information Processing > Replication and repair

[Genes]
* nth (DOE78_15900): endonuclease III [K10773; EC 3.2.2.-, 4.2.99.18]
* DOE78_24005: uracil-DNA glycosylase [K03648; EC 3.2.2.27]
* mutY (DOE78_05150): A/G-specific adenine glycosylase [K03575; EC 3.2.2.31]
* DOE78_03205: endonuclease VIII [K10563; EC 3.2.2.23, 4.2.99.18]
* DOE78_18410: DNA-formamidopyrimidine glycosylase [K10563; EC 3.2.2.23, 4.2.99.18]
* DOE78_03570: DNA-3-methyladenine glycosylase 2 family protein [K01247; EC 3.2.2.21]
* DOE78_04130: DNA-3-methyladenine glycosylase [K01247; EC 3.2.2.21]
* xth (DOE78_14350): exodeoxyribonuclease III [K01142; EC 3.1.11.2]
* DOE78_17300: deoxyribonuclease IV [K01151; EC 3.1.21.2]
* DOE78_18415: DNA polymerase I [K02335; EC 2.7.7.7]
* recJ (DOE78_17795): single-stranded-DNA-specific exonuclease RecJ [K07462; EC 3.1.-.-]
* ligA (DOE78_01915): DNA ligase [K01972; EC 6.5.1.2]
